EMBL GEMs Oceanithermus profundus DSM 14977: Transport, Outer Membrane
Organism: Oceanithermus profundus DSM 14977
5 reactions.
The model file names no subsystems; reactions are grouped by the subsystem or pathway that their identifiers have in BiGG, VMH, KEGG or MetaCyc, so a group may be only a fragment of its pathway.

- 3-Oxoadipate [extracellular space] ⇌ 3-Oxoadipate [periplasm]. 3OXOADPt LPAREN ex RPAREN, no gene assigned.
- 4-Hydroxybenzaldehyde [extracellular space] ⇌ 4-Hydroxybenzaldehyde [periplasm]. 4-hydroxybenzaldehyde transport via diffusion (extracellular to periplasm), no gene assigned.
- Benzaldehyde [periplasm] ⇌ Benzaldehyde [extracellular space]. Benzaldehyde transport via diffusion (Extra-organism to periplasm), no gene assigned.
- Catechol [extracellular space] ⇌ Catechol [periplasm]. Catechol transport via diffusion  extracellular to periplasm, no gene assigned.
- 4-Hydroxyphenylacetate [extracellular space] ⇌ 4-Hydroxyphenylacetate [periplasm]. 4-hydroxyphenylacetate transport via diffusion (extracellular to periplasm), no gene assigned.